Molybdopterin biosynthesis in Enterocloster bolteae 90A9

Class: Cofactor biosynthesis. Proteins placed by automatic annotation (unreviewed entries).

Member: molybdopterin molybdotransferase (EC 2.10.1.1). Genes: HMPREF1085_00523 (R0BT79), HMPREF1085_02187 (R0C0S4)
  adenylyl-molybdopterin + molybdate = Mo-molybdopterin + AMP + H(+) [RHEA:35047]
Member: GTP 3',8-cyclase (EC 4.1.99.22). Genes: HMPREF1085_02185 (R0C2L8)
  GTP + AH2 + S-adenosyl-L-methionine = (8S)-3',8-cyclo-7,8-dihydroguanosine 5'-triphosphate + 5'-deoxyadenosine + L-methionine + A + H(+) [RHEA:49576]
Member: cyclic pyranopterin monophosphate synthase (EC 4.6.1.17). Genes: moaC (HMPREF1085_02186, R0BPY1)
  (8S)-3',8-cyclo-7,8-dihydroguanosine 5'-triphosphate = cyclic pyranopterin phosphate + diphosphate [RHEA:49580]
